Ubiquinone biosynthesis in Leishmania braziliensis

Class: Cofactor biosynthesis. Proteins placed by automatic annotation (unreviewed entries).

Member: 2-methoxy-6-polyprenyl-1,4-benzoquinol methylase (EC 2.1.1.201). Genes: LBRM_35_5610 (A4HQ50)
  a 2-methoxy-6-(all-trans-polyprenyl)benzene-1,4-diol + S-adenosyl-L-methionine = a 5-methoxy-2-methyl-3-(all-trans-polyprenyl)benzene-1,4-diol + S-adenosyl-L-homocysteine + H(+) [RHEA:28286]
Member: 3-demethylubiquinol 3-O-methyltransferase (EC 2.1.1.64); polyprenyldihydroxybenzoate methyltransferase (EC 2.1.1.114). Genes: LBRM_34_4230 (A4HN95)
  a 3-demethylubiquinol + S-adenosyl-L-methionine = a ubiquinol + S-adenosyl-L-homocysteine + H(+) [RHEA:44380]
  a 3-demethylubiquinone + S-adenosyl-L-methionine = a ubiquinone + S-adenosyl-L-homocysteine [RHEA:81215]
  a 3,4-dihydroxy-5-(all-trans-polyprenyl)benzoate + S-adenosyl-L-methionine = a 4-hydroxy-3-methoxy-5-(all-trans-polyprenyl)benzoate + S-adenosyl-L-homocysteine + H(+) [RHEA:44452]
Member: 4-hydroxybenzoate polyprenyltransferase (EC 2.5.1.39). Genes: LBRM_28_1420 (A4HGH9)
  an all-trans-polyprenyl diphosphate + 4-hydroxybenzoate = a 4-hydroxy-3-(all-trans-polyprenyl)benzoate + diphosphate [RHEA:44504]
Member: 3-demethoxyubiquinol 3-hydroxylase (EC 1.14.99.60). Genes: LBRM_29_2320 (A4HHN4)
  a 5-methoxy-2-methyl-3-(all-trans-polyprenyl)benzene-1,4-diol + AH2 + O2 = a 3-demethylubiquinol + A + H2O [RHEA:50908]
Other members. Genes: LBRM_14_1040 (A4H7Q9)
